Organism: Methylophilus rhizosphaerae. Proteins placed by automatic annotation (unreviewed entries).

Sub-pathway: D-glycero-alpha-D-manno-heptose 7-phosphate and D-glycero-beta-D-manno-heptose 7-phosphate from sedoheptulose 7-phosphate
Step 1 of 1: D-sedoheptulose-7-phosphate isomerase (EC 5.3.1.28). Genes: gmhA (SAMN05192566_1199, A0A1G9BJB9)
  2 D-sedoheptulose 7-phosphate = D-glycero-alpha-D-manno-heptose 7-phosphate + D-glycero-beta-D-manno-heptose 7-phosphate [RHEA:27489]

Pathway: D-glycero-D-manno-heptose 7-phosphate biosynthesis (carbohydrate biosynthesis) in Methylophilus rhizosphaerae.
